DNA strand Elongation

Organism: Manihot esculenta
Source: Plant Reactome R-MES-9675823; GO: DNA strand elongation involved in DNA replication (GO:0006271)

Inferred computationally, by protein orthology, from the curated rice pathway; names of forms and residue numbers follow that pathway's proteins.

Parent pathway: Synthesis of DNA
Sub-pathways:
- Lagging strand synthesis
- Leading strand synthesis

Genes (sub-pathways included) (16): LOC110604297, LOC110605616, LOC110610409, LOC110610963, LOC110613121, LOC110620030, LOC110620319, LOC110620346, LOC110622408, LOC110627418, LOC110628104, LOC110628780, LOC110629147, LOC110630515, Manes.02G123000.v8.1, Manes.18G079501.v8.1